Protein ubiquitination in Puccinia striiformis

Class: Protein modification. Proteins placed by automatic annotation (unreviewed entries).

Other members. Genes: PSTT_16525 (A0A2S4UCK8), PSTT_16502 (A0A2S4UCP9), PSTT_16501 (A0A2S4UD00), PSTT_14994 (A0A2S4UK84), PSHT_14262 (A0A2S4ULC0), PSHT_13440 (A0A2S4UQR2), PSHT_13357 (A0A2S4URC9), PSTT_13350 (A0A2S4US11), PSTT_12669 (A0A2S4UV57), PSHT_12600 (A0A2S4UVM9), PSTT_12523 (A0A2S4UVX4), PSTT_12524 (A0A2S4UWB5), PSTT_11752 (A0A2S4UYY7), PSHT_11950 (A0A2S4UZV4), PSTT_10599 (A0A2S4V3Q6), PSTT_09051 (A0A2S4VA79), PSTT_08998 (A0A2S4VA94), PSTT_08808 (A0A2S4VB63), PSTT_07856 (A0A2S4VEH1), PSHT_09658 (A0A2S4VF72), PSTT_07702 (A0A2S4VF98), PSTT_07666 (A0A2S4VFB1), PSTT_06298 (A0A2S4VKJ2), PSTT_06159 (A0A2S4VLC6), PSHT_08689 (A0A2S4VMP7), PSHT_08610 (A0A2S4VNH4), PSTT_05361 (A0A2S4VPA1), PSTT_05456 (A0A2S4VPE2), PSTT_04286 (A0A2S4VSV4), PSHT_08007 (A0A2S4VT30), PSTT_03244 (A0A2S4VX20), PSTT_03172 (A0A2S4VX86), PSTT_01947 (A0A2S4W1Q5), PSTT_01480 (A0A2S4W3J8), PSTT_00763 (A0A2S4W634), PSTT_00678 (A0A2S4W693), PSTT_00342 (A0A2S4W768), PSHT_05111 (A0A2S4WBC6), PSHT_03851 (A0A2S4WEL7), PSHT_02958 (A0A2S4WGK5), PSHT_02910 (A0A2S4WGW2), PSHT_02054 (A0A2S4WJ02), PSHT_02019 (A0A2S4WJ19), PSHT_00564 (A0A2S4WMT0), PSHT_00501 (A0A2S4WMV0), PSHT_00277 (A0A2S4WN96), PSHT_00278 (A0A2S4WNC1)
